# Peroxisome - Propioniciclava sp. MC1595
KEGG pathway brt04146
Organism: Propioniciclava sp. MC1595 (Prokaryotes > Bacteria > Actinomycetota > Propioniciclava)
Projected from a reference pathway through KEGG orthologs, so not all of it need apply to this organism.
Class: Cellular Processes > Transport and catabolism

Genes
J4N02_03740: CoA transferase [K01796; EC 5.1.99.4]
J4N02_06020: acyl-CoA dehydrogenase family protein [K00232; EC 1.3.3.6]
J4N02_01385: long-chain fatty acid--CoA ligase [K01897; EC 6.2.1.3]
J4N02_06105: AMP-binding protein [K01897; EC 6.2.1.3]
J4N02_10755: long-chain fatty acid--CoA ligase [K01897; EC 6.2.1.3]
J4N02_13850: AMP-binding protein [K01897; EC 6.2.1.3]
nudC (J4N02_09410): NAD(+) diphosphatase [K03426; EC 3.6.1.22]
J4N02_03705: FAD-binding oxidoreductase [K00803; EC 2.5.1.26]
J4N02_03715: SDR family oxidoreductase [K13356; EC 1.2.1.84]
J4N02_04800: NADP-dependent isocitrate dehydrogenase [K00031; EC 1.1.1.42]
J4N02_11065: catalase [K03781; EC 1.11.1.6]
J4N02_11265: catalase [K03781; EC 1.11.1.6]
J4N02_14445: catalase [K03781; EC 1.11.1.6]
J4N02_12015: superoxide dismutase [K04564; EC 1.15.1.1]
